EMBL GEMs Xenorhabdus hominickii ANU1: Carbohydrates and related molecules
Organism: Xenorhabdus hominickii ANU1
5 reactions and 2 genes.
The model file names no subsystems; reactions are grouped by the subsystem or pathway that their identifiers have in BiGG, VMH, KEGG or MetaCyc, so a group may be only a fragment of its pathway.

1. Beta glucosidase  cellobiose (BG_CELLB), EC 3.2.1.21, 3.2.1.74
   H2O + Cellobiose → 2 D-Glucose  (extracellular space)
   Genes: WP_069316910.1

2. Beta glucosidase  methyl alpha D glucoside (BG_MADG), EC 3.2.1.21
   H2O + Alpha Methyl D glucoside → D-Glucose + Methanol  (extracellular space)
   Genes: WP_069316910.1

3. Beta glucosidase (BG_MBDG), EC 3.2.1.21
   H2O + Beta Methylglucoside → D-Glucose + Methanol  (extracellular space)
   Genes: WP_069316910.1

4. Inositol catabolic reactions  lumped (INSCR)
   ATP + 2-Inosose → ADP + Dihydroxyacetone phosphate + 2 H+ + Malonate semialdehyde  (cytosol)

5. Salicin 6 phosphate glucohydrolase (S6PG), EC 3.2.1.86
   H2O + Salicin 6-phosphate → D-Glucose 6-phosphate + 2 Hydroxymethyl phenol  (cytosol)
   Genes: WP_069317095.1

Genes: WP_069316910.1, WP_069317095.1